One subsystem of Gut microbiome atlas model msp_1202, a genome-scale metabolic model of unclassified Blautia (metagenomic species pangenome msp_1202): 12 reactions.
The model file names no subsystems; reactions are grouped by the subsystem or pathway that their identifiers have in BiGG, VMH, KEGG or MetaCyc, so a group may be only a fragment of its pathway.

reaction | equation | compartment | EC | gene rule | PMID
2-Hydroxybutane-1,2,4-tricarboxylate 2-oxoglutarate-lyase | H2O + Acetyl-CoA + 2-Oxoglutarate -> CoA + H+ + Homocitrate | cytosol | 2.3.3.14, 4.1.3.21 | - | -
L-2-Aminoadipate:2-oxoglutarate aminotransferase | 2-Oxoglutarate + L-2-Aminoadipate <-> L-Glutamate + 2-Oxoadipate | cytosol | 2.6.1.39 | - | -
Acetyl-L,L-diaminopimelate aminotransferase | 2-Oxoglutarate + N-acetyl-LL-2,6-diaminopimelate <-> L-Glutamate + L-2-Acetamido-6-oxopimelate | cytosol | 2.6.1.- | - | -
N-Succinyl-L-2,6-diaminoheptanedioate:2-ocoglytarate | 2-Oxoglutarate + N-Succinyl-L-2,6-diaminopimelate <-> L-Glutamate + N-Succinyl-L-2-amino-6-oxopimelate | cytosol | 2.6.1.17 | - | -
Acetyl-CoA:L-2,3,4,5-tetrahydrodipicolinate N2-acetyltransferase | H2O + Acetyl-CoA + tetrahydrodipicolinate <-> CoA + L-2-Acetamido-6-oxopimelate | cytosol | 2.3.1.89 | - | -
N6-Acetyl-LL-2,6-diaminoheptanedioate amidohydrolase | H2O + N-acetyl-LL-2,6-diaminopimelate -> Acetate + LL-2,6-Diaminopimelate | cytosol | 3.5.1.47 | - | -
LL-2,6-Diaminoheptanedioate 2-epimerase | LL-2,6-Diaminopimelate <-> meso-2,6-Diaminopimelate | cytosol | 5.1.1.7 | - | -
meso-2,6-Diaminoheptanedioate carboxy-lyase | H+ + meso-2,6-Diaminopimelate -> CO2 + L-Lysine | cytosol | 4.1.1.20 | - | -
UDP-N-acetylmuramoyl-L-alanyl-D-glutamate:meso-2,6- | ATP + meso-2,6-Diaminopimelate + UDP-N-acetylmuramoyl-L-alanyl-D-glutamate -> ADP + Phosphate + H+ + UDP-N-acetylmuramoyl-L-alanyl-D-gamma-glutamyl-meso-2-6-diaminopimelate | cytosol | 6.3.2.13 | - | -
UDP-N-acetylmuramoyl-L-alanyl-D-glutamyl-meso-2,6- | ATP + Ala-Ala + UDP-N-acetylmuramoyl-L-alanyl-D-gamma-glutamyl-meso-2-6-diaminopimelate -> ADP + Phosphate + H+ + UDP-N-acetylmuramoyl-L-alanyl-D-glutamyl-6-carboxy-L-lysyl-D-alanyl- D-alanine | cytosol | 6.3.2.10, 6.3.2.15 | - | -
LL-2,6-diaminoheptanedioate:2-oxoglutarate aminotransferase | 2-Oxoglutarate + LL-2,6-Diaminopimelate -> H2O + L-Glutamate + H+ + tetrahydrodipicolinate | cytosol | 2.6.1.83 | - | -
2,3,4,5-Tetrahydrodipicolinate:NADP+ oxidoreductase | NADP + tetrahydrodipicolinate <-> NADPH + H+ + Dihydrodipicolinate | cytosol | 1.3.1.26 | - | -

Subsystem: Lysine biosynthesis